Tetrahydrofolate biosynthesis in Levilactobacillus acidifarinae DSM 19394 = JCM 15949

Class: Cofactor biosynthesis. Proteins placed by automatic annotation (unreviewed entries).

Sub-pathway: 5,6,7,8-tetrahydrofolate from 7,8-dihydrofolate
Step 1 of 1: dihydrofolate reductase (EC 1.5.1.3). Genes: FD25_GL000595 (A0A0R1LP81)
  (6S)-5,6,7,8-tetrahydrofolate + NADP(+) = 7,8-dihydrofolate + NADPH + H(+) [RHEA:15009]
